Xylene degradation - Lactococcus cremoris subsp. cremoris KW2
KEGG pathway llw00622
Organism: Lactococcus cremoris subsp. cremoris KW2 (Prokaryotes > Bacteria > Bacilli > Lactococcus)
Derived from the reference map by orthology, which does not show that the pathway is active here.
Class: Metabolism > Xenobiotics biodegradation and metabolism

[Reactions]
  4-Methylcatechol => 2-Hydroxy-5-methyl-cis,cis-muconic semialdehyde. 4-Methylcatechol + Oxygen <=> 2-Hydroxy-5-methyl-cis,cis-muconic semialdehyde (R05295, EC 1.13.11.2). Catalysed by catechol 2,3-dioxygenase: kw2_0880.
  2-Hydroxy-5-methyl-cis,cis-muconate <=> 2-Oxo-5-methyl-cis-muconate (R05389, EC 5.3.2.6). Catalysed by 4-oxalocrotonate tautomerase: kw2_0540.
  2,3-Dihydroxytoluene => 2-Hydroxy-6-keto-2,4-heptadienoate. 2,3-Dihydroxytoluene + Oxygen <=> 2-Hydroxy-6-keto-2,4-heptadienoate (R04089, EC 1.13.11.2). Catalysed by catechol 2,3-dioxygenase: kw2_0880.
